L-cysteine biosynthesis in Umbelopsis vinacea

Class: Amino-acid biosynthesis. Proteins placed by automatic annotation (unreviewed entries).

Sub-pathway: L-cysteine from L-homocysteine and L-serine
Step 1 of 2: cystathionine beta-synthase (EC 4.2.1.22). Genes: INT44_000489 (A0A8H7PLQ8)
  L-homocysteine + L-serine = L,L-cystathionine + H2O [RHEA:10112]
